Lanosterol biosynthesis in Atractosteus spatula

Class: Terpene metabolism. Proteins placed by automatic annotation (unreviewed entries).

Sub-pathway: lanosterol from farnesyl diphosphate
Step 1 of 3: squalene synthase (EC 2.5.1.21). Genes: Fdft1 (GTO95_0006058, A0A8J7NSC1)
  2 (2E,6E)-farnesyl diphosphate + NADH + H(+) = squalene + 2 diphosphate + NAD(+) [RHEA:32299]
  2 (2E,6E)-farnesyl diphosphate + NADPH + H(+) = squalene + 2 diphosphate + NADP(+) [RHEA:32295]
  presqualene diphosphate + NADPH + H(+) = squalene + diphosphate + NADP(+) [RHEA:22232]
  2 (2E,6E)-farnesyl diphosphate = presqualene diphosphate + diphosphate [RHEA:22672]
  presqualene diphosphate + NADH + H(+) = squalene + diphosphate + NAD(+) [RHEA:22228]
Step 2 of 3: squalene monooxygenase (EC 1.14.14.17). Genes: Sqle (GTO95_0012733, A0A8J7TIY5)
  squalene + reduced [NADPH--hemoprotein reductase] + O2 = (S)-2,3-epoxysqualene + oxidized [NADPH--hemoprotein reductase] + H2O + H(+) [RHEA:25282]
